A KEGG organism pathway
Organism: Jonesia denitrificans (Prokaryotes > Bacteria > Actinomycetota > Jonesia)
Derived from the reference map by orthology, which does not show that the pathway is active here.

Reaction sequence 1:
Step 1: L-Aspartate => 4-Phospho-L-aspartate. ATP + L-Aspartate <=> ADP + 4-Phospho-L-aspartate (R00480, EC 2.7.2.4). Catalysed by aspartate kinase: Jden_0419.
Step 2: 4-Phospho-L-aspartate => L-Aspartate 4-semialdehyde. L-Aspartate 4-semialdehyde + Orthophosphate + NADP+ <=> 4-Phospho-L-aspartate + NADPH + H+ (R02291, EC 1.2.1.11). Catalysed by aspartate-semialdehyde dehydrogenase: Jden_0420.
Step 3: L-Aspartate 4-semialdehyde <=> L-Homoserine. L-Homoserine + NAD+ <=> L-Aspartate 4-semialdehyde + NADH + H+ (R01773, EC 1.1.1.3). Catalysed by homoserine dehydrogenase: Jden_1790. Alternatively: L-Homoserine + NADP+ <=> L-Aspartate 4-semialdehyde + NADPH + H+ (R01775, EC 1.1.1.3). Catalysed by homoserine dehydrogenase: Jden_1790.
Step 4: L-Homoserine => O-Phospho-L-homoserine. ATP + L-Homoserine <=> ADP + O-Phospho-L-homoserine (R01771, EC 2.7.1.39). Catalysed by homoserine kinase: Jden_1788.
Step 5: O-Phospho-L-homoserine => L-Threonine. O-Phospho-L-homoserine + H2O <=> L-Threonine + Orthophosphate (R01466, EC 4.2.3.1). Catalysed by threonine synthase: Jden_1789.

Reaction sequence 2:
Step 1: 3-Phospho-D-glycerate <=> 3-Phosphonooxypyruvate. 3-Phospho-D-glycerate + NAD+ <=> 3-Phosphonooxypyruvate + NADH + H+ (R01513, EC 1.1.1.95). Catalysed by D-3-phosphoglycerate dehydrogenase / 2-oxoglutarate reductase: Jden_1058.
Step 2: 3-Phosphonooxypyruvate <=> O-Phospho-L-serine. O-Phospho-L-serine + 2-Oxoglutarate <=> 3-Phosphonooxypyruvate + L-Glutamate (R04173, EC 2.6.1.52). Catalysed by phosphoserine aminotransferase: Jden_1990.
Step 3: O-Phospho-L-serine => L-Serine. O-Phospho-L-serine + H2O <=> L-Serine + Orthophosphate (R00582, EC 3.1.3.3). Catalysed by phosphoserine phosphatase: Jden_1168.

Reaction sequence 3 (genes listed for only part of it):
Step 1: Betaine => N,N-Dimethylglycine. Reaction R13016. No gene is listed for this step.
Step 2: N,N-Dimethylglycine => Sarcosine. Reaction R01564 or R01565 or R13028. No gene is listed for this step.
Step 3: Sarcosine => Glycine. Sarcosine + H2O + Oxygen <=> Glycine + Formaldehyde + Hydrogen peroxide (R00610, EC 1.5.3.1). Catalysed by sarcosine oxidase: Jden_2363.
Step 4: Glycine <=> L-Serine. 5,10-Methylenetetrahydrofolate + Glycine + H2O <=> Tetrahydrofolate + L-Serine (R00945, EC 2.1.2.1). Catalysed by glycine hydroxymethyltransferase: Jden_0694.
Step 5: L-Serine => Pyruvate. L-Serine <=> Pyruvate + Ammonia (R00220, EC 4.3.1.19). Catalysed by threonine dehydratase: Jden_1894.

Further reactions:
* Dihydrolipoylprotein => Lipoylprotein. Dihydrolipoylprotein + NAD+ <=> Lipoylprotein + NADH + H+ (R03815, EC 1.8.1.4). Catalysed by dihydrolipoyl dehydrogenase: Jden_1475.
* L-Threonine => 2-Oxobutanoate. L-Threonine <=> 2-Oxobutanoate + Ammonia (R00996, EC 4.3.1.19). Catalysed by threonine dehydratase: Jden_1894.
* L-Serine => L-Tryptophan. L-Serine + Indoleglycerol phosphate <=> L-Tryptophan + D-Glyceraldehyde 3-phosphate + H2O (R02722, EC 4.2.1.20). Catalysed by tryptophan synthase alpha chain: Jden_1217; tryptophan synthase beta chain: Jden_1216.
* D-Glycerate => 2-Phospho-D-glycerate. D-Glycerate + ATP <=> 2-Phospho-D-glycerate + ADP (R08572, EC 2.7.1.165). Catalysed by glycerate 2-kinase: Jden_1457.
* 2-Phospho-D-glycerate <=> 3-Phospho-D-glycerate (R01518, EC 5.4.2.11). Catalysed by 2,3-bisphosphoglycerate-dependent phosphoglycerate mutase: Jden_2086.

Name of this pathway: Glycine, serine and threonine metabolism - Jonesia denitrificans
KEGG pathway jde00260
Class: Metabolism > Amino acid metabolism

Serine is derived from 3-phospho-D-glycerate, an intermediate of glycolysis, and glycine is derived from serine. Threonine is an essential amino acid, which animals cannot synthesize. In bacteria and plants, threonine is derived from aspartate.

Modules complete in this genome:
* Serine biosynthesis, glycerate-3P => serine (M00020)
* Threonine biosynthesis, aspartate => homoserine => threonine (M00018)
